Protein homeostasis > ubiquitin-proteasome system > ubiquitin-fold protein deconjugation > SUMO deconjugation > peptidase (DeSI)
Populus trichocarpa, MapMan bin assignment (PLAZA 5.0)

Identifier: 19.2.3.2.5
Parent bin: Protein homeostasis > ubiquitin-proteasome system > ubiquitin-fold protein deconjugation > SUMO deconjugation

Genes assigned to this bin (1):
- LOC7488626 (uncharacterized LOC7488626)
